L-arabinan degradation in Microthyrium microscopicum

Class: Glycan metabolism. Proteins placed by automatic annotation (unreviewed entries).

Other members. Genes: BT63DRAFT_262011 (A0A6A6UEH6), BT63DRAFT_422627 (A0A6A6UKZ6), BT63DRAFT_421815 (A0A6A6UPI1), BT63DRAFT_450856 (A0A6A6UPL0)
